Organism: Trichoderma atroviride IMI 206040. Proteins placed by automatic annotation (unreviewed entries).

Sub-pathway: precorrin-2 from uroporphyrinogen III
Step 1 of 1: uroporphyrinogen-III C-methyltransferase (EC 2.1.1.107); precorrin-2 dehydrogenase (EC 1.3.1.76). Genes: TRIATDRAFT_292053 (G9NUR0)
  uroporphyrinogen III + 2 S-adenosyl-L-methionine = precorrin-2 + 2 S-adenosyl-L-homocysteine + H(+) [RHEA:32459]
  precorrin-2 + NAD(+) = sirohydrochlorin + NADH + 2 H(+) [RHEA:15613]

Sub-pathway: sirohydrochlorin from precorrin-2
Step 1 of 1: precorrin-2 dehydrogenase (EC 1.3.1.76). Genes: TRIATDRAFT_297824 (G9NJS6)
  precorrin-2 + NAD(+) = sirohydrochlorin + NADH + 2 H(+) [RHEA:15613]

Pathway: siroheme biosynthesis (porphyrin-containing compound metabolism) in Trichoderma atroviride IMI 206040.
